Isopentenyl diphosphate biosynthesis via mevalonate pathway in Bos grunniens

Class: Isoprenoid biosynthesis. Proteins placed by automatic annotation (unreviewed entries).

Sub-pathway: isopentenyl diphosphate from (R)-mevalonate
Step 1 of 3: mevalonate kinase (EC 2.7.1.36). Genes: MVK (A0A8B9YVE2)
  (R)-mevalonate + ATP = (R)-5-phosphomevalonate + ADP + H(+) [RHEA:17065]
Step 2 of 3: phosphomevalonate kinase (EC 2.7.4.2). Genes: PMVK (A0A8B9X4K4)
  (R)-5-phosphomevalonate + ATP = (R)-5-diphosphomevalonate + ADP [RHEA:16341]

Not placed at a step:
Other members. Genes: MVK (A0A8C0AM96)
